PUM2: predicted functional interactions
Reactome functional interaction network. Organism: Homo sapiens.

- PUM2 has a predicted functional interaction (classifier score) with ATXN2L (0.88), CNOT3 (0.90), CNOT6L (0.91), CNOT7 (0.89), CPEB4 (0.92), G3BP1 (0.89), IGF2BP2 (0.89), LARP4B (0.88), NANOS3 (0.93), PABPC4 (0.89), PUM1 (0.97), UBAP2L (0.92), YTHDF2 (0.89), YTHDF3 (0.89), ZFP36 (0.89).